AMP biosynthesis via de novo pathway in Pedobacter roseus

Class: Purine metabolism. Proteins placed by automatic annotation (unreviewed entries).

Sub-pathway: AMP from IMP
Step 1 of 2: adenylosuccinate synthase (EC 6.3.4.4). Genes: purA (H9L23_15605, A0A7G9QB40)
  IMP + L-aspartate + GTP = N(6)-(1,2-dicarboxyethyl)-AMP + GDP + phosphate + 2 H(+) [RHEA:15753]
Step 2 of 2: adenylosuccinate lyase (EC 4.3.2.2). Genes: purB (H9L23_07240, A0A7G9QKJ6)
  N(6)-(1,2-dicarboxyethyl)-AMP = fumarate + AMP [RHEA:16853]
  (2S)-2-[5-amino-1-(5-phospho-beta-D-ribosyl)imidazole-4-carboxamido]succinate = 5-amino-1-(5-phospho-beta-D-ribosyl)imidazole-4-carboxamide + fumarate [RHEA:23920]
